7-cyano-7-deazaguanine biosynthesis in Chitinophaga agri

Class: Purine metabolism. Proteins placed by automatic annotation (unreviewed entries).

Member: 6-carboxytetrahydropterin synthase (EC 4.1.2.50). Genes: GWR21_05790 (A0A6B9Z9Y6), GWR21_14110 (A0A6B9ZEZ9)
  7,8-dihydroneopterin 3'-triphosphate + H2O = 6-carboxy-5,6,7,8-tetrahydropterin + triphosphate + acetaldehyde + 2 H(+) [RHEA:27966]
Member: 7-carboxy-7-deazaguanine synthase (EC 4.3.99.3). Genes: queE (GWR21_13985, A0A6B9ZDZ9)
  6-carboxy-5,6,7,8-tetrahydropterin + H(+) = 7-carboxy-7-carbaguanine + NH4(+) [RHEA:27974]
